# Homologous recombination - Plasmodium falciparum 3D7
KEGG pathway pfa03440
Organism: Plasmodium falciparum 3D7 (Eukaryotes > Protists > Alveolates > Apicomplexans)
Projected from a reference pathway through KEGG orthologs, so not all of it need apply to this organism.
Class: Genetic Information Processing > Replication and repair

Homologous recombination (HR) is essential for the accurate repair of DNA double-strand breaks (DSBs), potentially lethal lesions. HR takes place in the late S-G2 phase of the cell cycle and involves the generation of a single-stranded region of DNA, followed by strand invasion, formation of a Holliday junction, DNA synthesis using the intact strand as a template, branch migration and resolution. It is investigated that RecA/Rad51 family proteins play a central role. The breast cancer susceptibility protein Brca2 and the RecQ helicase BLM (Bloom syndrome mutated) are tumor suppressors that maintain genome integrity, at least in part, through HR.

[Interactions and regulation (reference wiring, genes placed by orthology)]
- PF3D7_0605800 [RAD50] binds PF3D7_0107800 [MRE11].

[Genes]
- PF3D7_0508800: single-stranded DNA-binding protein [K03111]
- PF3D7_0605800: DNA repair protein RAD50, putative [K10866; EC 3.6.-.-]
- PF3D7_0107800: double-strand break repair protein MRE11 [K10865]
- PF3D7_0721800: conserved Plasmodium protein, unknown function [K10881]
- PF3D7_0409600: replication protein A1, large subunit [K07466]
- PF3D7_1442100: replication factor A protein 3, putative [K10740]
- PF3D7_1107400: DNA repair protein RAD51 [K04482]
- PF3D7_0803400: DNA repair and recombination protein RAD54, putative [K10875; EC 5.6.2.-]
- PF3D7_1017000: DNA polymerase delta catalytic subunit [K02327; EC 2.7.7.7]
- PF3D7_0308000: DNA polymerase delta small subunit, putative [K02328]
- PF3D7_0918600: ATP-dependent DNA helicase Q1 [K10901; EC 5.6.2.4]
- PF3D7_1347100: DNA topoisomerase 3, putative [K03165; EC 5.6.2.1]

[References]
- Maloisel L et al. DNA polymerase delta is preferentially recruited during homologous recombination to promote heteroduplex DNA extension. Mol Cell Biol 28:1373-82 (2008) doi:10.1128/MCB.01651-07
- Haruta-Takahashi N and Iwasaki H. [Recombination mediators] Seikagaku 79:449-53 (2007)
- Ouyang KJ et al. Homologous recombination and maintenance of genome integrity: Cancer and aging through the prism of human RecQ helicases. Mech Ageing Dev 129:425-40 (2008) doi:10.1016/j.mad.2008.03.003
- Kawabata M et al. Role of recA/RAD51 family proteins in mammals. Acta Med Okayama 59:1-9 (2005) doi:10.18926/AMO/31987
- Prado F et al. Mitotic recombination in Saccharomyces cerevisiae. Curr Genet 42:185-98 (2003) doi:10.1007/s00294-002-0346-3
- Heyer WD et al. Rad54: the Swiss Army knife of homologous recombination? Nucleic Acids Res 34:4115-25 (2006) doi:10.1093/nar/gkl481
- Michel B et al. Recombination proteins and rescue of arrested replication forks. DNA Repair (Amst) 6:967-80 (2007) doi:10.1016/j.dnarep.2007.02.016
